Pathway: Phenylalanine metabolism - Pseudomonas solani Sm006
KEGG pathway psoa00360
Organism: Pseudomonas solani Sm006 (Prokaryotes > Bacteria > other Gammaproteobacteria > Pseudomonas)
Projected from a reference pathway through KEGG orthologs, so not all of it need apply to this organism.
Class: Metabolism > Amino acid metabolism

Phenylacetate degradation, phenylaxetate => acetyl-CoA/succinyl-CoA (module M00878, partly present)
1. Phenylacetic acid => Phenylacetyl-CoA. ATP + Phenylacetic acid + CoA <=> AMP + Diphosphate + Phenylacetyl-CoA (R02539, EC 6.2.1.30). Catalysed by phenylacetate-CoA ligase: paaA_2 (PSm6_50320).
2. Phenylacetyl-CoA => 2-(1,2-Epoxy-1,2-dihydrophenyl)acetyl-CoA. Phenylacetyl-CoA + Oxygen + NADPH + H+ <=> 2-(1,2-Epoxy-1,2-dihydrophenyl)acetyl-CoA + H2O + NADP+ (R09838, EC 1.14.13.149). Catalysed by ring-1,2-phenylacetyl-CoA epoxidase subunit PaaA: paaA_1 (PSm6_50270); ring-1,2-phenylacetyl-CoA epoxidase subunit PaaB: paaB (PSm6_50250); ring-1,2-phenylacetyl-CoA epoxidase subunit PaaC: PSm6_50240; ring-1,2-phenylacetyl-CoA epoxidase subunit PaaD: paaD (PSm6_50230); ring-1,2-phenylacetyl-CoA epoxidase subunit PaaE: paaE (PSm6_50220).
3. 2-(1,2-Epoxy-1,2-dihydrophenyl)acetyl-CoA <=> 2-Oxepin-2(3H)-ylideneacetyl-CoA (R09837, EC 5.3.3.18). Catalysed by 2-(1,2-epoxy-1,2-dihydrophenyl)acetyl-CoA isomerase: PSm6_50360.
4. 2-Oxepin-2(3H)-ylideneacetyl-CoA => 3-Oxo-5,6-dehydrosuberyl-CoA semialdehyde. 2-Oxepin-2(3H)-ylideneacetyl-CoA + H2O <=> 3-Oxo-5,6-dehydrosuberyl-CoA semialdehyde (R09836, EC 3.3.2.12). Catalysed by oxepin-CoA hydrolase / 3-oxo-5,6-dehydrosuberyl-CoA semialdehyde dehydrogenase: PSm6_50190.
5. 3-Oxo-5,6-dehydrosuberyl-CoA semialdehyde => 3-Oxo-5,6-dehydrosuberyl-CoA. 3-Oxo-5,6-dehydrosuberyl-CoA semialdehyde + NADP+ + H2O <=> 3-Oxo-5,6-dehydrosuberyl-CoA + NADPH + H+ (R09820, EC 1.2.1.91). Catalysed by oxepin-CoA hydrolase / 3-oxo-5,6-dehydrosuberyl-CoA semialdehyde dehydrogenase: PSm6_50190.
6. 3-Oxo-5,6-dehydrosuberyl-CoA => 5-Carboxy-2-pentenoyl-CoA. 3-Oxo-5,6-dehydrosuberyl-CoA + CoA <=> 5-Carboxy-2-pentenoyl-CoA + Acetyl-CoA (R09839, EC 2.3.1.223). Catalysed by 2-(1,2-epoxy-1,2-dihydrophenyl)acetyl-CoA isomerase: PSm6_50360.
7. 5-Carboxy-2-pentenoyl-CoA => (3S)-3-Hydroxyadipyl-CoA. 5-Carboxy-2-pentenoyl-CoA + H2O <=> (3S)-3-Hydroxyadipyl-CoA (R06942, EC 4.2.1.17). Catalysed by enoyl-CoA hydratase: PSm6_34800, paaF (PSm6_50370).
8. (3S)-3-Hydroxyadipyl-CoA => 3-Oxoadipyl-CoA. (3S)-3-Hydroxyadipyl-CoA + NAD+ <=> 3-Oxoadipyl-CoA + NADH + H+ (R06941, EC 1.1.1.157). Catalysed by 3-hydroxybutyryl-CoA dehydrogenase: PSm6_34810, PSm6_49420, PSm6_50350.
9. 3-Oxoadipyl-CoA => Succinyl-CoA. Reaction R00829. No gene is listed for this step.

Further reactions
  2-Hydroxy-2,4-pentadienoate => 4-Hydroxy-2-oxopentanoate. 2-Hydroxy-2,4-pentadienoate + H2O <=> 4-Hydroxy-2-oxopentanoate (R02601, EC 4.2.1.80). Catalysed by 2-keto-4-pentenoate hydratase: mhpD (PSm6_34060).
  4-Hydroxy-2-oxopentanoate => Acetaldehyde. Acetaldehyde + Pyruvate <=> 4-Hydroxy-2-oxopentanoate (R00750, EC 4.1.3.39). Catalysed by 4-hydroxy 2-oxovalerate aldolase: mhpE (PSm6_34040).
  Acetaldehyde <=> Acetyl-CoA. Acetaldehyde + CoA + NAD+ <=> Acetyl-CoA + NADH + H+ (R00228, EC 1.2.1.10). Catalysed by acetaldehyde dehydrogenase: mhpF (PSm6_34050).
  Phenylacetyl-CoA => Phenylacetic acid. Phenylacetyl-CoA + H2O <=> Phenylacetic acid + CoA (R09840, EC 3.1.2.-). Catalysed by acyl-CoA thioesterase: paaI (PSm6_50340).
  Phenylpyruvate <=> L-Phenylalanine. L-Phenylalanine + 2-Oxoglutarate <=> Phenylpyruvate + L-Glutamate (R00694, EC 2.6.1.1, 2.6.1.57, 2.6.1.9). Catalysed by aspartate aminotransferase: phhC (PSm6_03790); histidinol-phosphate aminotransferase: hisC (PSm6_32410), hisC2 (PSm6_37350); aromatic-amino-acid transaminase: aspC (PSm6_37580).
  D-Phenylalanine => Phenylpyruvate. D-Phenylalanine + H2O + Quinone <=> Phenylpyruvate + Ammonia + Hydroquinone (R01374, EC 1.4.5.1). Catalysed by D-amino-acid dehydrogenase: dadA (PSm6_21960).
  Phenylpyruvate => 2-Hydroxyphenylacetate. Phenylpyruvate + Oxygen <=> 2-Hydroxyphenylacetate + CO2 (R01372, EC 1.13.11.27). Catalysed by 4-hydroxyphenylpyruvate dioxygenase: PSm6_58310.
  Phenylacetaldehyde <=> Phenylacetic acid. Phenylacetaldehyde + NAD+ + H2O <=> Phenylacetic acid + NADH + H+ (R02536, EC 1.2.1.39). Catalysed by phenylacetaldehyde dehydrogenase: PSm6_45530, feaB_1 (PSm6_53220), feaB_2 (PSm6_54330).
  2-Phenylacetamide => Phenylacetic acid. 2-Phenylacetamide + H2O <=> Phenylacetic acid + Ammonia (R02540, EC 3.5.1.4). Catalysed by amidase: PSm6_22770, amiE (PSm6_28010), PSm6_33440, PSm6_34570, PSm6_49260, PSm6_57430.
  L-Phenylalanine => 2-Phenylacetamide. L-Phenylalanine + Oxygen <=> 2-Phenylacetamide + CO2 (R00698, EC 1.11.1.21). Catalysed by catalase-peroxidase: katG (PSm6_56740).
  Phenethylamine <=> Phenylacetaldehyde. Phenethylamine + Oxygen + H2O <=> Phenylacetaldehyde + Ammonia + Hydrogen peroxide (R02613, EC 1.4.3.4). Catalysed by monoamine oxidase: aofH (PSm6_11790), PSm6_20380, PSm6_24540, PSm6_51700.
  L-Phenylalanine => L-Tyrosine. Tetrahydrobiopterin + L-Phenylalanine + Oxygen <=> Dihydrobiopterin + L-Tyrosine + H2O (R01795, EC 1.14.16.1). Catalysed by phenylalanine-4-hydroxylase: phhA (PSm6_03770).

Compounds on the reference map, across all species
Pyruvate; Acetyl-CoA; Succinate; L-Phenylalanine; L-Tyrosine; Acetaldehyde; Succinyl-CoA; Fumarate; Phenylpyruvate; trans-Cinnamate; Benzoyl-CoA; Phenylacetyl-CoA; 2-Hydroxy-2,4-pentadienoate; Phenylacetaldehyde; 4-Hydroxyphenylacetate; 3-(2-Hydroxyphenyl)propanoate; trans-2-Hydroxycinnamate; alpha-Oxo-benzeneacetic acid; 3-Oxoadipyl-CoA; D-Phenylalanine; 2-Phenylacetamide; 2-Hydroxy-3-phenylpropenoate; N-Acetyl-L-phenylalanine; 4-Hydroxy-2-oxopentanoate; 3-(2,3-Dihydroxyphenyl)propanoate; Phenylacetylglutamine; 2-Hydroxy-6-oxonona-2,4-diene-1,9-dioate; Phenethylamine; 3-Hydroxyphenylacetate; Phenylacetylglycine; Phenyllactate; Phenylpropanoate; 2-Hydroxyphenylacetate; Phenylethyl alcohol; 2,6-Dihydroxyphenylacetate; Phenylacetic acid; 3-(3-Hydroxyphenyl)propanoic acid; cis-3-(Carboxy-ethyl)-3,5-cyclo-hexadiene-1,2-diol; trans-3-Hydroxycinnamate; cis-3-(3-Carboxyethenyl)-3,5-cyclohexadiene-1,2-diol; trans-2,3-Dihydroxycinnamate; 2-Hydroxy-6-ketononatrienedioate; 5-Carboxy-2-pentenoyl-CoA; (3S)-3-Hydroxyadipyl-CoA; Phenylglyoxylyl-CoA; 3-Oxo-5,6-dehydrosuberyl-CoA; 3-Oxo-5,6-dehydrosuberyl-CoA semialdehyde; 2-Oxepin-2(3H)-ylideneacetyl-CoA; 2-(1,2-Epoxy-1,2-dihydrophenyl)acetyl-CoA

Related pathways
  Glycolysis / Gluconeogenesis; Citrate cycle (TCA cycle); Tyrosine metabolism; Benzoate degradation; Phenylalanine, tyrosine and tryptophan biosynthesis; Styrene degradation
